A KEGG organism pathway
Organism: Kosakonia sacchari (Prokaryotes > Bacteria > Enterobacteria > Kosakonia)
Genes are placed on KEGG's reference pathway by orthology. The organism may not use every step.

## Reactions
  Trinitrotoluene => 4-Hydroxylamino-2,6-dinitrotoluene. Trinitrotoluene + 2 NADPH + 2 H+ <=> 4-Hydroxylamino-2,6-dinitrotoluene + 2 NADP+ + H2O (R08014, EC 1.-.-.-). Catalysed by nitroreductase / dihydropteridine reductase: C813_15875; N-ethylmaleimide reductase: C813_04645, C813_15930.
  2,4-Diamino-6-nitrotoluene <=> 2,4-Diamino-6-hydroxylaminotoluene (R08034, EC 1.12.99.6). Catalysed by hydrogenase large subunit: C813_19015; hydrogenase small subunit: C813_19000.
  Trinitrotoluene => 4-Hydroxylamino-2,6-dinitrotoluene. Trinitrotoluene + 2 NADH + 2 H+ <=> 4-Hydroxylamino-2,6-dinitrotoluene + 2 NAD+ + H2O (R08017, EC 1.-.-.-). Catalysed by nitroreductase / dihydropteridine reductase: C813_15875; N-ethylmaleimide reductase: C813_04645, C813_15930.
  Trinitrotoluene => 2-Hydroxylamino-4,6-dinitrotoluene. Trinitrotoluene + 2 NADH + 2 H+ <=> 2-Hydroxylamino-4,6-dinitrotoluene + 2 NAD+ + H2O (R08042, EC 1.-.-.-). Catalysed by nitroreductase / dihydropteridine reductase: C813_15875; N-ethylmaleimide reductase: C813_04645, C813_15930.

## Other genes on the map
  C813_07135: nitroreductase

This pathway is Nitrotoluene degradation - Kosakonia sacchari.
KEGG pathway ksa00633
Class: Metabolism > Xenobiotics biodegradation and metabolism
